Carbohydrate-active enzymes of one genome, by CAZy family (locus or protein name [GenBank protein]).
Glycoside Hydrolases (GH) in 25 proteins; GlycosylTransferases (GT) in 35 proteins; Carbohydrate Esterases (CE) in 2 proteins; Carbohydrate-Binding Modules (CBM) in 12 proteins

GH1 (3): J1C83_09385 [XTA78148.1]; J1C83_09305 (AscB) [XTA76737.1]; J1C83_07945 (LacG) [XTA76485.1]
GH3 (1): J1C83_05100 [XTA78045.1]
GH8 (1): J1C83_10245 [XTA76920.1]
GH13 (2): J1C83_04905 [XTA78008.1]; J1C83_08175 (TreC) [XTA76530.1]
GH23 (1): J1C83_05515 [XTA76028.1]
GH25 (2): J1C83_07170 [XTA76338.1]; J1C83_04185 [XTA77869.1]
GH32 (1): J1C83_02285 [XTA77498.1]
GH35 (2): J1C83_00350 [XTA77135.1]; J1C83_09855 [XTA76844.1]
GH36 (1): J1C83_09220 [XTA76721.1]
GH70 (1): J1C83_02990 [XTA77638.1]
GH73 (2): J1C83_05250 [XTA78075.1]; J1C83_10810 [XTA77016.1]
GH77 (1): J1C83_00530 (MalQ) [XTA77170.1]
GT1 (1): J1C83_06220 [XTA76158.1]
GT2 (9): J1C83_09185 [XTA76714.1]; J1C83_04165 [XTA77865.1]; J1C83_09835 [XTA76840.1]; J1C83_07090 [XTA76322.1]; J1C83_07125 [XTA76329.1]; J1C83_06230 [XTA76160.1]; J1C83_00745 (fragment) [XTA77211.1]; J1C83_00740 [XTA78113.1]; J1C83_10250 [XTA76921.1]
GT2+GT4 (1): J1C83_07110 [XTA76326.1]
GT4 (6): J1C83_07100 [XTA76324.1]; J1C83_04080 (GtfA) [XTA77848.1]; J1C83_07410 [XTA76386.1]; J1C83_07095 [XTA76323.1]; J1C83_07415 [XTA76387.1]; J1C83_04895 [XTA78006.1]
GT5 (1): J1C83_03735 (GlgA) [XTA77784.1]
GT8 (3): J1C83_03415 (fragment) [XTA77723.1]; J1C83_04085 (GtfB) [XTA77849.1]; J1C83_07130 [XTA76330.1]
GT8+GT8+GT101 (1): J1C83_04045 [XTA77841.1]
GT28 (1): J1C83_03150 [XTA77670.1]
GT35 (2): J1C83_00535 (GlgP) [XTA77171.1]; J1C83_03740 [XTA77785.1]
GT51 (3): J1C83_10280 (Pbp1B) [XTA76927.1]; J1C83_00785 (Pbp2A) [XTA77219.1]; J1C83_08745 (Pbp1A) [XTA76627.1]
GT113 (1): J1C83_04050 [XTA77842.1]
GT119 (2): J1C83_07160 [XTA76336.1]; J1C83_04255 [XTA77883.1]
GT131 (1): J1C83_00755 [XTA77213.1]
GTnc (1): J1C83_07115 [XTA76327.1]
CE4 (1): J1C83_04655 [XTA77962.1]
CE9 (1): J1C83_08890 (NagA) [XTA76656.1]
CBM34+GH13 (1): J1C83_06830 [XTA76275.1]
CBM41+CBM41+CBM48+GH13 (1): J1C83_02245 [XTA77490.1]
CBM41+CBM48+GH13 (1): J1C83_06960 (PulA) [XTA76297.1]
CBM48+GH13 (1): J1C83_03720 (GlgB) [XTA77781.1]
CBM50 (2): J1C83_09755 [XTA76824.1]; J1C83_00510 [XTA77166.1]
CBM50+GHnc (1): J1C83_11100 (fragment) [XTA77070.1]
CBM66+GH32+CBM66 (1): J1C83_01760 [XTA77401.1]
CBM68+CBM48+GH13 (1): J1C83_00520 (PulA) [XTA77168.1]

Together, these records describe Streptococcus sanguinis SK1058R.